# Ifitm5
Organism: Mus musculus (translated from human by orthology)
Evidence: text mining, prediction, high-throughput screens or automatic expansion of pathway diagrams; not curated as such by hand
Identifier: O88728
Protein name: Interferon-induced transmembrane protein 5

Text-mined or predicted regulation:
- Transcription factors without a cited paper, each regulates transcription of Ifitm5: Ctcf, Hnf4a [PAZAR, DoRothEA confidence D]